# RNA processing > RNA modification > tRNA methylation > TRM8-TRM82 tRNA guanosine-methyltransferase complex > component TRM82

Organism: Lolium perenne
Source: MapMan bin assignment (PLAZA 5.0)

Genes assigned to this bin (1):
- V3.Lp_chr4_0G5554

Identifier: 16.5.7.3.2
Parent bin: RNA processing > RNA modification > tRNA methylation > TRM8-TRM82 tRNA guanosine-methyltransferase complex
